Organism: Ruminococcus albus 7 DSM 20455, genome GCF_000179635.2 (Clostridia); 7 of 9 orthologous groups of one pathway present.

- SecA, Preprotein translocase subunit SecA (COG0653): RUMAL_RS00095 (WP_013496781.1, 882 aa)
- SecE, Preprotein translocase subunit SecE (COG0690): RUMAL_RS13090 (WP_013499181.1, 84 aa)
- SecG, Protein translocase subunit SecG (COG1314): RUMAL_RS02895 (WP_013497309.1, 85 aa)
- SecY, Preprotein translocase subunit SecY (COG0201): RUMAL_RS00295 (WP_013496815.1, 436 aa)
- Srp, Signal recognition particle GTPase Srp/Ffh (COG0541): RUMAL_RS02120 (WP_013497164.1, 458 aa)
- FtsY, Signal recognition particle GTPase FtsY (COG0552): RUMAL_RS15680 (WP_013499663.1, 301 aa)
- YidC, Membrane protein insertase Oxa1/YidC/SpoIIIJ (COG0706): RUMAL_RS16660 (WP_013499846.1, 465 aa)
Not found in this genome: SecB (COG1952), Oxa1 (COG1422)

Pathway or system: Sec pathway.
